A KEGG organism pathway
Organism: Spongiibacter taiwanensis (Prokaryotes > Bacteria > other Gammaproteobacteria > Spongiibacter)
Projected from a reference pathway through KEGG orthologs, so not all of it need apply to this organism.

## Reaction sequence 1
(1) L-Glutamate => N-Acetyl-L-glutamate. Acetyl-CoA + L-Glutamate <=> CoA + N-Acetyl-L-glutamate (R00259, EC 2.3.1.1). Catalysed by glutamate N-acetyltransferase / amino-acid N-acetyltransferase: argJ (NCG89_05685); amino-acid N-acetyltransferase: argA (NCG89_08480).
(2) N-Acetyl-L-glutamate => N-Acetyl-L-glutamate 5-phosphate. ATP + N-Acetyl-L-glutamate <=> ADP + N-Acetyl-L-glutamate 5-phosphate (R02649, EC 2.7.2.8). Catalysed by acetylglutamate kinase: argB (NCG89_08795).
(3) N-Acetyl-L-glutamate 5-phosphate => N-Acetyl-L-glutamate 5-semialdehyde. N-Acetyl-L-glutamate 5-semialdehyde + Orthophosphate + NADP+ <=> N-Acetyl-L-glutamate 5-phosphate + NADPH + H+ (R03443, EC 1.2.1.38). Catalysed by N-acetyl-gamma-glutamyl-phosphate reductase: argC (NCG89_07770).
(4) N-Acetyl-L-glutamate 5-semialdehyde => N-Acetylornithine. N-Acetylornithine + 2-Oxoglutarate <=> N-Acetyl-L-glutamate 5-semialdehyde + L-Glutamate (R02283, EC 2.6.1.11). Catalysed by acetylornithine/N-succinyldiaminopimelate aminotransferase: NCG89_12585.
(5) N-Acetylornithine => L-Ornithine. N-Acetylornithine + H2O <=> Acetate + L-Ornithine (R00669, EC 3.5.1.16). Catalysed by acetylornithine deacetylase: argE (NCG89_08755). Alternatively: N-Acetylornithine + L-Glutamate <=> L-Ornithine + N-Acetyl-L-glutamate (R02282, EC 2.3.1.35). Catalysed by glutamate N-acetyltransferase / amino-acid N-acetyltransferase: argJ.

## Reaction sequence 2
(1) Carbamoyl phosphate + L-Ornithine => L-Citrulline. Carbamoyl phosphate + L-Ornithine <=> Orthophosphate + L-Citrulline (R01398, EC 2.1.3.3). Catalysed by ornithine carbamoyltransferase: argF (NCG89_12580).
(2) L-Citrulline + L-Aspartate => N-(L-Arginino)succinate. ATP + L-Citrulline + L-Aspartate <=> AMP + Diphosphate + N-(L-Arginino)succinate (R01954, EC 6.3.4.5). Catalysed by argininosuccinate synthase: NCG89_12690.
(3) N-(L-Arginino)succinate => L-Arginine + Fumarate. N-(L-Arginino)succinate <=> Fumarate + L-Arginine (R01086, EC 4.3.2.1). Catalysed by argininosuccinate lyase: argH (NCG89_08685).

## Reaction sequence 3 (genes listed for only part of it)
(1) Ammonia => L-Glutamine. ATP + L-Glutamate + Ammonia <=> ADP + Orthophosphate + L-Glutamine (R00253, EC 6.3.1.2). Catalysed by glutamine synthetase: glnA (NCG89_08055), NCG89_09330.
(2) L-Glutamine => Carbamoyl phosphate. 2 ATP + L-Glutamine + HCO3- + H2O <=> 2 ADP + Orthophosphate + L-Glutamate + Carbamoyl phosphate (R00575, EC 6.3.5.5). Catalysed by carbamoyl-phosphate synthase large subunit: carB (NCG89_12795); carbamoyl-phosphate synthase small subunit: carA (NCG89_12790).
(3) Carbamoyl phosphate => L-Citrulline. Reaction R01398 (argF), as in step 1 of reaction sequence 2.
(4) L-Citrulline => N-(L-Arginino)succinate. Reaction R01954 (NCG89_12690), as in step 2 of reaction sequence 2.
(5) N-(L-Arginino)succinate => L-Arginine. Reaction R01086 (argH), as in step 3 of reaction sequence 2.
(6) L-Arginine => CO2 + Ammonia. Reaction R13308. No gene is listed for this step.

## Further reactions
- N-Acetyl-L-citrulline => L-Citrulline. N-Acetyl-L-citrulline + H2O <=> Acetate + L-Citrulline (R09107, EC 3.5.1.16). Catalysed by acetylornithine deacetylase: argE.
- L-Glutamate <=> Ammonia. L-Glutamate + NAD+ + H2O <=> 2-Oxoglutarate + Ammonia + NADH + H+ (R00243, EC 1.4.1.2). Catalysed by glutamate dehydrogenase: NCG89_12465.
- L-Glutamine => Ammonia. L-Glutamine + H2O <=> L-Glutamate + Ammonia (R00256, EC 6.3.5.5). Catalysed by carbamoyl-phosphate synthase large subunit: carB; carbamoyl-phosphate synthase small subunit: carA.
- Urea <=> Urea-1-carboxylate. ATP + Urea + HCO3- <=> ADP + Orthophosphate + Urea-1-carboxylate (R00774, EC 6.3.4.6). Catalysed by urea/guanidine carboxylase: uca (NCG89_04045).
- Urea-1-carboxylate => CO2. Urea-1-carboxylate + H2O <=> 2 CO2 + 2 Ammonia (R00005, EC 3.5.1.54). Catalysed by allophanate hydrolase: atzF (NCG89_04040).
- Urea => Ammonia + HCO3-. Urea + 2 H2O <=> HCO3- + 2 Ammonia (R13420, EC 3.5.1.5). Catalysed by urease subunit alpha: ureC (NCG89_08295); urease subunit beta: NCG89_08300; urease subunit gamma: ureA (NCG89_08305).
- 2-Oxoglutarate => L-Glutamate. L-Alanine + 2-Oxoglutarate <=> Pyruvate + L-Glutamate (R00258, EC 2.6.1.2). Catalysed by alanine-synthesizing transaminase: NCG89_00570.

## Compounds on the reference map, across all species
CO2; Ammonia; L-Glutamate; 2-Oxoglutarate; L-Aspartate; L-Arginine; L-Glutamine; L-Ornithine; Urea; Fumarate; Carbamoyl phosphate; L-Citrulline; N-Acetylornithine; N-Acetyl-L-glutamate; Urea-1-carboxylate; N-Acetyl-L-glutamate 5-semialdehyde; N-(L-Arginino)succinate; N-Acetyl-L-glutamate 5-phosphate; N-Acetyl-L-citrulline; LysW-L-glutamate; LysW-L-glutamyl 5-phosphate; LysW-L-glutamate 5-semialdehyde; LysW-L-ornithine

The pathway described above: Arginine biosynthesis - Spongiibacter taiwanensis
KEGG pathway staw00220
Class: Metabolism > Amino acid metabolism

## Modules complete in this genome
- Ornithine biosynthesis, glutamate => ornithine (M00028)
- Arginine biosynthesis, ornithine => arginine (M00844)

## Related pathways
- Citrate cycle (TCA cycle); Pyrimidine metabolism; Alanine, aspartate and glutamate metabolism; Arginine and proline metabolism; D-Amino acid metabolism; Nitrogen metabolism
